Acylcarnitine (4Z,8Z,10Z,13Z,16Z,19Z)-7-hydroxydocosa-4,8,10,13,16,19-hexaenoylcarnitine (SMP0124415, PW125871)

Organism: Homo sapiens
Category: Metabolite Pathway / Metabolic

Description:
(4Z,8Z,10Z,13Z,16Z,19Z)-7-hydroxydocosa-4,8,10,13,16,19-hexaenoylcarnitine is an acylcarnitine. The general role of acylcarnitines is to transport acyl-groups, organic acids and fatty acids, from the cytoplasm into the mitochondria so that they can be broken down to produce energy. As part of this process, (4Z,8Z,10Z,13Z,16Z,19Z)-7-hydroxydocosa-4,8,10,13,16,19-hexaenoic acid is first transported into the cell via the long-chain fatty acid transport protein 1 (FATP1). Once inside the cell it undergoes a reaction to form an acyl-CoA derivative called (4Z,8Z,10Z,13Z,16Z,19Z)-7-hydroxydocosa-4,8,10,13,16,19-hexaenoyl-CoA. This reaction is facilitated by the long-chain fatty-acid CoA ligase 1 protein, which adds a CoA moiety to appropriate acyl groups. Many acyl-CoA groups will then further react with other zwitterionic compounds such as carnitine (to form acylcarnitines) and amino acids (to form acyl amides). The carnitine needed to form acylcarnitines inside the cell is transported into the cell by the organic cation/carnitine transporter 2. In forming an acylcarnitine derivative, (4Z,8Z,10Z,13Z,16Z,19Z)-7-hydroxydocosa-4,8,10,13,16,19-hexaenoyl-CoA reacts with L-carnitine to form (4Z,8Z,10Z,13Z,16Z,19Z)-7-hydroxydocosa-4,8,10,13,16,19-hexaenoylcarnitine. This reaction is catalyzed by carnitine O-palmitoyltransferase. This enzyme resides in the mitochondrial outer membrane. While this reaction takes place, the (4Z,8Z,10Z,13Z,16Z,19Z)-7-hydroxydocosa-4,8,10,13,16,19-hexaenoylcarnitine is moved into the mitochondrial intermembrane space. Following the reaction, the newly synthesized acylcarnitine is transported into the mitochondrial matrix by a mitochondrial carnitine/acylcarnitine carrier protein found in the mitochondrial inner membrane. Once in the matrix, (4Z,8Z,10Z,13Z,16Z,19Z)-7-hydroxydocosa-4,8,10,13,16,19-hexaenoylcarnitine can react with the carnitine O-palmitoyltransferase 2 enzyme found in the mitochondrial inner membrane to once again form (4Z,8Z,10Z,13Z,16Z,19Z)-7-hydroxydocosa-4,8,10,13,16,19-hexaenoyl-CoA and L-carnitine. (4Z,8Z,10Z,13Z,16Z,19Z)-7-hydroxydocosa-4,8,10,13,16,19-hexaenoyl-CoA then enters into the mitochondrial beta-oxidation pathway to form aceytl-CoA. Acetyl-CoA can go on to enter the TCA cycle, or it can react with L-carnitine to form L-acetylcarnitine in a reaction catalyzed by Carnitine O-acetyltransferase. This reaction can occur in both directions, and L-acetylcarnitine and CoA can react to form acetyl-CoA and L-carnitine in certain circumstances. Finally, acetyl-CoA in the cytosol can be catalyzed by acetyl-CoA carboxylase 1 to form malonyl-CoA, which inhibits the action of carnitine O-palmitoyltransferase 1, thereby preventing (4Z,8Z,10Z,13Z,16Z,19Z)-7-hydroxydocosa-4,8,10,13,16,19-hexaenoylcarnitine from forming and thereby preventing it from being transported into the mitochondria.

Reactions among these elements:
1. Malonyl-CoA => Acetyl-CoA + Carbon dioxide; enzyme: Malonyl-CoA decarboxylase, mitochondrial (MLYCD)
2. Acetyl-CoA + L-Carnitine <=> L-Acetylcarnitine + Coenzyme A; enzyme: Carnitine O-acetyltransferase (CRAT)
3. L-Acetylcarnitine + L-Carnitine => Acetyl-CoA + Coenzyme A; enzyme: Carnitine O-acetyltransferase (CRAT)
4. Acetyl-CoA => Malonyl-CoA; enzyme: Acetyl-CoA carboxylase 1 (ACACA)

Proteins:
Carnitine O-palmitoyltransferase 1, liver isoform (CPT1A, P50416); Long-chain fatty acid transport protein 1 (SLC27A1, Q6PCB7); Mitochondrial carnitine/acylcarnitine carrier protein (SLC25A20, O43772); Long-chain-fatty-acid--CoA ligase 1 (ACSL1, P33121); Acetyl-CoA carboxylase 1 (ACACA, Q13085); Malonyl-CoA decarboxylase, mitochondrial (MLYCD, O95822); Carnitine O-palmitoyltransferase 2, mitochondrial (CPT2, P23786); Carnitine O-acetyltransferase (CRAT, P43155); Transporter

Genes in the diagram:
SLC22A5

Compounds and other labels in the diagram:
Acetyl-CoA; Adenosine monophosphate; Adenosine triphosphate; Biotin; Carbon dioxide; Coenzyme A; Fatty Acids; L-Acetylcarnitine; L-Carnitine; Magnesium; Malonyl-CoA; Manganese; Pyrophosphate

References:
PMID 1607358, PMID 8584017, PMID 14702039, PMID 12189492, PMID 7892212